Organism: Pelagomonas calceolata. Proteins placed by automatic annotation (unreviewed entries).

Sub-pathway: (R)-mevalonate from acetyl-CoA
Step 2 of 3: hydroxymethylglutaryl-CoA synthase (EC 2.3.3.10). Genes: PECAL_1P11190 (A0A8J2WE60)
  acetoacetyl-CoA + acetyl-CoA + H2O = (3S)-3-hydroxy-3-methylglutaryl-CoA + CoA + H(+) [RHEA:10188]

Pathway: (R)-mevalonate biosynthesis (metabolic intermediate biosynthesis) in Pelagomonas calceolata.
